MapMan bin: Cellular respiration > oxidative phosphorylation > ATP synthase complex > peripheral MF1 subcomplex > subunit delta_
Species: Brassica oleracea
Database: MapMan bin assignment (PLAZA 5.0)
Identifier: 2.4.6.2.5
Parent bin: Cellular respiration > oxidative phosphorylation > ATP synthase complex > peripheral MF1 subcomplex

Genes assigned to this bin (3):
- BolC2t10854H
- BolC7t43607H
- BolC9t55786H
